A KEGG organism pathway
Organism: Leptotrichia hongkongensis (Prokaryotes > Bacteria > Fusobacteriota > Leptotrichia)
Genes are placed on KEGG's reference pathway by orthology. The organism may not use every step.
Only part of this genome's gene assignments is listed here.

Reaction sequence 1:
1) D-Glucose 1-phosphate => dTDP-glucose. dTTP + D-Glucose 1-phosphate <=> Diphosphate + dTDP-glucose (R02328, EC 2.7.7.24). Catalysed by glucose-1-phosphate thymidylyltransferase: rmlA (JMUB5056_2153).
2) dTDP-glucose => dTDP-4-oxo-6-deoxy-D-glucose. dTDP-glucose <=> dTDP-4-oxo-6-deoxy-D-glucose + H2O (R06513, EC 4.2.1.46). Catalysed by dTDP-glucose 4,6-dehydratase: JMUB5056_0073.
3) dTDP-4-oxo-6-deoxy-D-glucose <=> dTDP-4-dehydro-beta-L-rhamnose (R06514, EC 5.1.3.13). Catalysed by dTDP-4-dehydrorhamnose 3,5-epimerase: rfbC (JMUB5056_0072).
4) dTDP-4-dehydro-beta-L-rhamnose => dTDP-L-rhamnose. dTDP-L-rhamnose + NADP+ <=> dTDP-4-dehydro-beta-L-rhamnose + NADPH + H+ (R02777, EC 1.1.1.133). Catalysed by dTDP-4-dehydrorhamnose reductase: JMUB5056_2134.

Name of this pathway: Polyketide sugar unit biosynthesis - Leptotrichia hongkongensis
KEGG pathway lhg00523
Class: Metabolism > Metabolism of terpenoids and polyketides

Modules complete in this genome:
* dTDP-L-Rha biosynthesis, Glc-1P => dTDP-L-Rha (M00793)
